Organism: Synechococcus elongatus PCC 7942 = FACHB-805. Proteins placed by automatic annotation (unreviewed entries).

Sub-pathway: 2-oxobutanoate from pyruvate
Step 1 of 3: (R)-citramalate synthase (EC 2.3.3.21). Genes: Synpcc7942_0428 (Q8GA98)
  pyruvate + acetyl-CoA + H2O = (3R)-citramalate + CoA + H(+) [RHEA:19045]

Sub-pathway: L-isoleucine from 2-oxobutanoate
Step 1 of 4: acetolactate synthase (EC 2.2.1.6). Genes: Synpcc7942_2434 (Q31KF5), Synpcc7942_0139 (Q31RZ8)
  2 pyruvate + H(+) = (2S)-2-acetolactate + CO2 [RHEA:25249]
Step 4 of 4: branched-chain-amino-acid transaminase (EC 2.6.1.42). Genes: ilvE (Synpcc7942_1029, Q31PG0)
  L-isoleucine + 2-oxoglutarate = (S)-3-methyl-2-oxopentanoate + L-glutamate [RHEA:24801]
  L-valine + 2-oxoglutarate = 3-methyl-2-oxobutanoate + L-glutamate [RHEA:24813]
  L-leucine + 2-oxoglutarate = 4-methyl-2-oxopentanoate + L-glutamate [RHEA:18321]

Pathway: L-isoleucine biosynthesis (amino-acid biosynthesis) in Synechococcus elongatus PCC 7942 = FACHB-805.
